Pantothenate and CoA biosynthesis in Sulcia muelleri (strain DMIN)
Subsystem of Path2Models BMID000000141109, a genome-scale metabolic model of Sulcia muelleri (strain DMIN). It holds 4 reactions and 9 genes.
The model assigns no subsystems; reactions are grouped by the KEGG pathway of their KEGG reaction, so a group may be only a fragment of its pathway. Arrows are two-way because the pipeline did not curate directions.

1. pyruvate:pyruvate acetaldehydetransferase (decarboxylating) (MNXR392_i), EC 2.2.1.6, 4.1.3.18
   H(+) + 2 pyruvate ⇌ CO(2) + 2-acetyllactate  (intracellular)
   Genes: DMIN_02580 or DMIN_02590 or MetaCyc_GH69_260_MONOMER

2. 2,3-Dihydroxy-3-methylbutanoate:NADP+ oxidoreductase (isomerizing) (MNXR3145_i), EC 1.1.1.86
   H(+) + 2-acetyllactate + NADPH ⇌ NADP(+) + 2,3-dihydroxy-3-methylbutanoate  (intracellular)
   Genes: DMIN_02570 or MetaCyc_GH69_258_MONOMER

3. 2,3-Dihydroxy-3-methylbutanoate hydro-lyase (MNXR1535_i), EC 4.2.1.9
   2,3-dihydroxy-3-methylbutanoate ⇌ H2O + 3-methyl-2-oxobutanoate  (intracellular)
   Genes: DMIN_02600 or MetaCyc_GH69_261_MONOMER

4. L-Valine:2-oxoglutarate aminotransferase (MNXR32586_i), EC 2.6.1.42, 2.6.1.6
   3-methyl-2-oxobutanoate + L-glutamate ⇌ L-valine zwitterion + 2-oxoglutarate  (intracellular)
   Genes: DMIN_00940 or MetaCyc_GH69_94_MONOMER

Genes: DMIN_00940, MetaCyc_GH69_94_MONOMER, DMIN_02600, MetaCyc_GH69_261_MONOMER, DMIN_02580, DMIN_02590, MetaCyc_GH69_260_MONOMER, DMIN_02570, MetaCyc_GH69_258_MONOMER